Organism: Chenopodium quinoa
Source: MapMan bin assignment (PLAZA 5.0)

Genes assigned to this bin (5):
- AUR62036007
- AUR62041615
- LOC110714605 (two-component response regulator-like APRR3)
- LOC110727697 (two-component response regulator-like APRR5)
- LOC110731655 (two-component response regulator-like APRR3)

MapMan bin: Multi-process regulation > circadian clock system > time-of-day-dependent expressed repressor (PRR)
Identifier: 27.1.4
Parent bin: Multi-process regulation > circadian clock system
